Organism: Intestinibacillus NTUH-41-i26, genome GCF_032769475.1 (Clostridia); 2 of 33 orthologous groups of one pathway present.

- Rpl7Ae, Ribosomal protein L7Ae (RNA K-turn-binding protein) (COG1358): RX717_RS09275 (WP_054327685.1, 80 aa), RX717_RS13380 (WP_107631619.1, 161 aa)
- RPL14A, Ribosomal protein L14E/L6E/L27E (COG2163): RX717_RS13435 (WP_054326951.1, 92 aa)
Not found in this genome: RPP1A (COG2058), RPL13 (COG4352), RPL15A (COG1632), RPL18A (COG1727), RPL19A (COG2147), RPL20A (COG2157), RPL21A (COG2139), RPL24A (COG2075), RPL30E (COG1911), RPL31A (COG2097), Rpl32e (COG1717), RPL34A (COG2174), Rpl35A (COG2451), RPL43A (COG1997), RPL37A (COG2126), RPL39 (COG2167), RPL40A (COG1552), RPL42A (COG1631), RPS3A (COG1890), RPS4A (COG1471), RPS6A (COG2125), RPS8A (COG2007), RPS17A (COG1383), RPS19A (COG2238), RPS24A (COG2004), RPS25 (COG4901), RPS26B (COG4830), RPS27ae (COG1998), RPS27A (COG2051), RPS28A (COG2053), RPS30 (COG4919)

Pathway or system: Archaeal ribosomal proteins.
